Amino acid metabolism > biosynthesis > serine family
Sorghum bicolor, MapMan bin assignment (PLAZA 5.0)

Identifier: 4.1.4
Parent bin: Amino acid metabolism > biosynthesis
Child terms with annotated genes: Amino acid metabolism > biosynthesis > serine family > non-photorespiratory serine (5); Amino acid metabolism > biosynthesis > serine family > cysteine (6); Amino acid metabolism > biosynthesis > serine family > glycine (3)

Amino acid metabolism > biosynthesis > serine family > non-photorespiratory serine (5):
- LOC110431746 (phosphoserine aminotransferase 2, chloroplastic-like)
- LOC8069362 (D-3-phosphoglycerate dehydrogenase 3, chloroplastic)
- LOC8077869 (D-3-phosphoglycerate dehydrogenase 2, chloroplastic)
- LOC8079141 (phosphoserine phosphatase, chloroplastic)
- LOC8079596 (D-3-phosphoglycerate dehydrogenase 3, chloroplastic)

Amino acid metabolism > biosynthesis > serine family > cysteine (6):
LOC110429691, LOC8059194, LOC8072387, LOC8081887, LOC8085673, LOC8085903

Amino acid metabolism > biosynthesis > serine family > glycine (3):
- LOC8075758 (serine hydroxymethyltransferase 4)
- LOC8069699 (serine hydroxymethyltransferase 4)
- LOC8063116 (serine hydroxymethyltransferase 7)
